Lipid IV(A) biosynthesis in Desulfocurvibacter africanus subsp. africanus str. Walvis Bay

Class: Glycolipid biosynthesis. Proteins placed by automatic annotation (unreviewed entries).

Sub-pathway: lipid IV(A) from (3R)-3-hydroxytetradecanoyl-[acyl-carrier-protein] and UDP-N-acetyl-alpha-D-glucosamine
Step 1 of 6: acyl-[acyl-carrier-protein]--UDP-N-acetylglucosamine O-acyltransferase (EC 2.3.1.129). Genes: lpxA (Desaf_2761, F3Z0Z8)
  a (3R)-hydroxyacyl-[ACP] + UDP-N-acetyl-alpha-D-glucosamine = a UDP-3-O-[(3R)-3-hydroxyacyl]-N-acetyl-alpha-D-glucosamine + holo-[ACP] [RHEA:67812]
Step 2 of 6: UDP-3-O-acyl-N-acetylglucosamine deacetylase (EC 3.5.1.108). Genes: lpxC (Desaf_0231, F3YTY3)
  a UDP-3-O-[(3R)-3-hydroxyacyl]-N-acetyl-alpha-D-glucosamine + H2O = a UDP-3-O-[(3R)-3-hydroxyacyl]-alpha-D-glucosamine + acetate [RHEA:67816]
Step 6 of 6: tetraacyldisaccharide 4'-kinase (EC 2.7.1.130). Genes: lpxK (Desaf_2072, F3Z3M9)
  a lipid A disaccharide + ATP = a lipid IVA + ADP + H(+) [RHEA:67840]
